Glycolysis in Nocardia cerradoensis

Class: Carbohydrate degradation. Proteins placed by automatic annotation (unreviewed entries).

Sub-pathway: D-glyceraldehyde 3-phosphate and glycerone phosphate from D-glucose
Step 2 of 4: glucose-6-phosphate isomerase (EC 5.3.1.9). Genes: pgi (B7C42_06075, A0A231GYN5)
  alpha-D-glucose 6-phosphate = beta-D-fructose 6-phosphate [RHEA:11816]
Step 3 of 4: 6-phosphofructokinase (EC 2.7.1.11); tagatose-6-phosphate kinase (EC 2.7.1.144). Genes: pfkA (B7C42_00509, A0A231HF87)
  beta-D-fructose 6-phosphate + ATP = beta-D-fructose 1,6-bisphosphate + ADP + H(+) [RHEA:16109]
  D-tagatofuranose 6-phosphate + ATP = D-tagatofuranose 1,6-bisphosphate + ADP + H(+) [RHEA:12420]
Step 4 of 4: fructose-bisphosphate aldolase (EC 4.1.2.13). Genes: fba (B7C42_01086, A0A231HB93)
  beta-D-fructose 1,6-bisphosphate = D-glyceraldehyde 3-phosphate + dihydroxyacetone phosphate [RHEA:14729]

Sub-pathway: D-glyceraldehyde 3-phosphate from glycerone phosphate
Step 1 of 1: triose-phosphate isomerase (EC 5.3.1.1). Genes: tpiA (B7C42_04472, A0A231H423)
  D-glyceraldehyde 3-phosphate = dihydroxyacetone phosphate [RHEA:18585]

Sub-pathway: pyruvate from D-glyceraldehyde 3-phosphate
Step 2 of 5: phosphoglycerate kinase (EC 2.7.2.3). Genes: pgk (B7C42_04471, A0A231H3V9)
  (2R)-3-phosphoglycerate + ATP = (2R)-3-phospho-glyceroyl phosphate + ADP [RHEA:14801]
Step 3 of 5: phosphoglycerate mutase (2,3-diphosphoglycerate-dependent) (EC 5.4.2.11); phosphoglycerate mutase (2,3-diphosphoglycerate-independent) (EC 5.4.2.12). Genes: gpmA_1 (B7C42_04003, A0A231H4L9)
  (2R)-2-phosphoglycerate = (2R)-3-phosphoglycerate [RHEA:15901]
Step 4 of 5: phosphopyruvate hydratase (EC 4.2.1.11). Genes: eno (B7C42_05583, A0A231H0K9)
  (2R)-2-phosphoglycerate = phosphoenolpyruvate + H2O [RHEA:10164]
Step 5 of 5: pyruvate kinase (EC 2.7.1.40). Genes: pyk (B7C42_03785, A0A231H5W0)
  pyruvate + ATP = phosphoenolpyruvate + ADP + H(+) [RHEA:18157]
